Organism: Sagittula marina. Proteins placed by automatic annotation (unreviewed entries).

Member: 3-hydroxyisobutyrate dehydrogenase (EC 1.1.1.31). Genes: GGQ68_001786 (A0A7W6DSV3)
  3-hydroxy-2-methylpropanoate + NAD(+) = 2-methyl-3-oxopropanoate + NADH + H(+) [RHEA:17681]

Pathway: L-valine degradation (amino-acid degradation) in Sagittula marina.
